Organism: Beta vulgaris subsp. vulgaris
Source: MapMan bin assignment (MapMan store resource 534)

Genes assigned to this bin (2):
- bv6_150850_qrzc
- bv_003850_chzu

MapMan bin: Protein modification > phosphorylation > protein aspartate phosphatase superfamily > FCP phosphatase families > subcluster B phosphatase
Identifier: 18.4.26.1.1
Parent bin: Protein modification > phosphorylation > protein aspartate phosphatase superfamily > FCP phosphatase families
